MapMan bin: RNA processing > organelle machinery > pre-mRNA splicing
Species: Trochodendron aralioides
Database: MapMan bin assignment (PLAZA 5.0)
Identifier: 16.11.4
Parent bin: RNA processing > organelle machinery
Child terms with annotated genes: RNA processing > organelle machinery > pre-mRNA splicing > plastidial RNA splicing (25); RNA processing > organelle machinery > pre-mRNA splicing > mitochondrial RNA splicing (25)

RNA processing > organelle machinery > pre-mRNA splicing > plastidial RNA splicing (25):
- TAR152G0001
- TAR365G0170
- TAR365G0295
- TAR365G0324
- TAR369G0223
- TAR371G0058
- TAR371G0286
- TAR371G0476
- TAR371G0992
- TAR374G0143
- TAR374G1258
- TAR381G0861
- TAR622G0254
- TAR622G0260
- TAR622G1268
- TAR624G0236
- TAR625G0225
- TAR628G0153
- TAR628G0943
- TAR629G1168
- TAR629G1707
- TAR636G0072
- TAR636G0074
- TAR636G0599
- TAR636G2230

RNA processing > organelle machinery > pre-mRNA splicing > mitochondrial RNA splicing (25):
- TAR371G0694
- TAR371G0834
- TAR371G1112
- TAR375G0398
- TAR375G0955
- TAR376G0603
- TAR376G0687
- TAR383G0945
- TAR580G0003
- TAR623G1216
- TAR626G0190
- TAR626G0678
- TAR627G0001
- TAR627G0299
- TAR627G1024
- TAR628G1743
- TAR629G0560
- TAR629G0990
- TAR629G1014
- TAR629G1995
- TAR629G3501
- TAR633G1464
- TAR636G0386
- TAR636G1169
- TAR636G2081
